A KEGG organism pathway
Organism: Kluyveromyces marxianus (Eukaryotes > Fungi > Ascomycetes > Saccharomycetes)
Derived from the reference map by orthology, which does not show that the pathway is active here.

Interactions and regulation (reference wiring, genes placed by orthology)
  CBC1 binds CBC2 and NAM7.
  CLP1 binds PCF11.
  The complex of FIP1 + YSH1 + CFT2 + CFT1 + YTH1 binds the complex of PFS2 + SWD2 + MPE1 + GLC7/PPQ1/PPZ1 + REF2 + SSU72.
  MEX67 binds MTR2.
  PTA1 binds the complex of RNA15/PTI1 + RNA14.
  HRP1 binds PAB1/KLMA_10329 [PABPC].
  SUP45 binds the complex of NAM7 + NMD2 + UPF3.
  The complex of NAM7 + NMD2 + UPF3 binds SUP35.
  SUP35 binds PAB1/KLMA_10329 [PABPC].
  HBS1 binds DOM34.

Genes
  YSH1 (KLMA_10210): endoribonuclease YSH1 [K14403; EC 3.1.27.-]
  KLMA_10329: RNA recognition motif domain-containing protein [K13126]
  HBS1 (KLMA_10412): eukaryotic peptide chain release factor GTP-binding subunit [K14416]
  DOM34 (KLMA_10442): protein DOM34 [K06965]
  FAL1 (KLMA_10526): ATP-dependent RNA helicase FAL1 [K13025; EC 5.6.2.7]
  UPF3 (KLMA_10664): uncharacterized protein [K14328]
  SUB2 (KLMA_10698): ATP-dependent RNA helicase SUB2 [K12812; EC 5.6.2.7]
  PCF11 (KLMA_20162): protein PCF11 [K14400]
  ABD1 (KLMA_20236): mRNA cap guanine-N7 methyltransferase [K00565; EC 2.1.1.56]
  RNA15 (KLMA_20285): mRNA 3'-end-processing protein RNA15 [K14407]
  CDC55 (KLMA_20300): protein phosphatase PP2A regulatory subunit B [K04354]
  YTH1 (KLMA_20344): mRNA 3'-end-processing protein YTH1 [K14404]
  RTS1 (KLMA_20346): serine/threonine-protein phosphatase 2A 56 kDa regulatory subunit delta isoform [K11584]
  TPD3 (KLMA_20364): protein phosphatase PP2A regulatory subunit A [K03456]
  YRA1 (KLMA_20594): hypothetical protein [K12881]
  PAP1 (KLMA_30072): poly(A) polymerase [K14376; EC 2.7.7.19]
  CFT2 (KLMA_30130): cleavage factor two protein 2 [K14402]
  GLC7 (KLMA_30142): serine/threonine-protein phosphatase PP1-2 [K06269; EC 3.1.3.16]
  DBP5 (KLMA_30238): ATP-dependent RNA helicase DBP5 [K18655; EC 5.6.2.7]
  PAB1 (KLMA_30299): polyadenylate-binding protein [K13126]
  PPQ1 (KLMA_30328): serine/threonine-protein phosphatase PPQ [K06269; EC 3.1.3.16]
  CBC2 (KLMA_30329): nuclear cap-binding protein subunit 2 [K12883]
  SUP45 (KLMA_30394): eukaryotic peptide chain release factor subunit 1 [K03265]
  CFT1 (KLMA_30436): protein CFT1 [K14401]
  CLP1 (KLMA_30448): protein CLP1 [K14399; EC 2.7.1.78]
  MEX67 (KLMA_30457): mRNA export factor MEX67 [K14284]
  GLE1 (KLMA_30521): nucleoporin GLE1 [K18723]
  PTA1 (KLMA_30586): pre-tRNA-processing protein PTA1 [K06100]
  CBC1 (KLMA_40076): nuclear cap-binding protein complex subunit 1 [K12882]
  PTI1 (KLMA_40196): protein PTI1 [K14407]
  MTR2 (KLMA_40530): mRNA transport regulator MTR2 [K14543]
  PPZ1 (KLMA_40596): serine/threonine-protein phosphatase PP-Z1 [K06269; EC 3.1.3.16]
  NAM7 (KLMA_50219): ATP-dependent helicase NAM7 [K14326; EC 5.6.2.5, 5.6.2.3]
  NMD2 (KLMA_50353): nonsense-mediated mRNA decay protein 2 [K14327]
  SGN1 (KLMA_50386): nuclear localization sequence-binding protein [K14396]
  SUP35 (KLMA_50537): eukaryotic peptide chain release factor GTP-binding subunit [K03267]
  REF2 (KLMA_50577): RNA end formation protein 2 [K15543]
  SSU72 (KLMA_50614): RNA polymerase II subunit A C-terminal domain phosphatase SSU72 [K15544; EC 3.1.3.16]
  SWD2 (KLMA_60149): COMPASS component SWD2 [K14962]
  RNA14 (KLMA_60182): mRNA 3'-end-processing protein RNA14 [K14408]
  PPH21 (KLMA_60499): serine/threonine-protein phosphatase PP2A-1 catalytic subunit [K04382; EC 3.1.3.16]
  FIP1 (KLMA_70108): pre-mRNA polyadenylation factor FIP1 [K14405]
  PFS2 (KLMA_70158): polyadenylation factor subunit 2 [K15542]
  HRP1 (KLMA_80246): nuclear polyadenylated RNA-binding protein 4 [K14411]
  MPE1 (KLMA_80250): protein MPE1 [K15541]

Name of this pathway: mRNA surveillance pathway - Kluyveromyces marxianus
KEGG pathway kmx03015
Class: Genetic Information Processing > Translation
